A KEGG organism pathway
Organism: Edwardsiella tarda (Prokaryotes > Bacteria > Enterobacteria > Edwardsiella)
The steps and any description are KEGG's general ones. This genome's genes are matched to them by orthology.

[Reactions]
- di-trans,poly-cis-Undecaprenyl diphosphate => di-trans,poly-cis-Undecaprenyl phosphate. di-trans,poly-cis-Undecaprenyl diphosphate + H2O <=> di-trans,poly-cis-Undecaprenyl phosphate + Orthophosphate (R05627, EC 3.6.1.27). Catalysed by undecaprenyl-diphosphatase: ETAF_0413; undecaprenyl-diphosphatase: ETAF_2041.
- UDP-N-acetyl-D-glucosamine + di-trans,poly-cis-Undecaprenyl phosphate => N-Acetyl-alpha-D-glucosaminyl-diphospho-ditrans,octacis-undecaprenol. UDP-N-acetyl-D-glucosamine + di-trans,poly-cis-Undecaprenyl phosphate <=> N-Acetyl-alpha-D-glucosaminyl-diphospho-ditrans,octacis-undecaprenol + UMP (R12859, EC 2.7.8.33). Catalysed by UDP-GlcNAc:undecaprenyl-phosphate/decaprenyl-phosphate GlcNAc-1-phosphate transferase: ETAF_0074.

This pathway is Teichoic acid biosynthesis - Edwardsiella tarda.
KEGG pathway etd00552
Class: Metabolism > Glycan biosynthesis and metabolism
